Ligand: PCDHB6
Organism: Pan troglodytes
Protein name: Protocadherin beta-6

Receptors in cell-cell communication lists:
1. PCDHB6 (Protocadherin beta-6): listed by ConnectomeDB2025; inferred from the human pair; PMID 25171406